One subsystem of EMBL GEMs Pseudoruegeria sabulilitoris GJMS 35, a genome-scale metabolic model of Pseudoruegeria sabulilitoris GJMS 35: 3 reactions and 4 genes.
The model file names no subsystems; reactions are grouped by the subsystem or pathway that their identifiers have in BiGG, VMH, KEGG or MetaCyc, so a group may be only a fragment of its pathway.

1. Alcohol dehydrogenase  glycerol  NADP, EC 1.1.1.72
   D-Glyceraldehyde + H+ + NADPH → Glycerol + NADP+  (cytosol)
   Genes: WP_068309742.1

2. Dihydroxyacetone kinase, EC 2.7.1.29
   ATP + Dihydroxyacetone → ADP + Dihydroxyacetone phosphate + H+  (cytosol)
   Genes: WP_068312141.1 or WP_068318454.1

3. D-Glyceraldehyde dehydrogenase, EC 1.2.1.3
   D-Glyceraldehyde + H2O + NAD+ → (R)-Glycerate + 2 H+ + NADH  (cytosol)
   Genes: WP_068312078.1

Subsystem: Glycerolipid metabolism